MapMan bin: Carbohydrate metabolism > plastidial glycolysis > fructose-1,6-bisphosphate aldolase
Species: Beta vulgaris subsp. vulgaris
Database: MapMan bin assignment (MapMan store resource 534)
Identifier: 3.12.2
Parent bin: Carbohydrate metabolism > plastidial glycolysis

Genes assigned to this bin (4):
- bv4_078150_cgxu
- bv6_129880_fskg
- bv7_159930_ugdi
- bv9_216490_wffm
